Organism: Natranaerovirga hydrolytica. Proteins placed by automatic annotation (unreviewed entries).

Sub-pathway: 7,8-dihydroneopterin triphosphate from GTP
Step 1 of 1: GTP cyclohydrolase I (EC 3.5.4.16). Genes: folE (EDC19_1492, A0A4V2Q0C7)
  GTP + H2O = 7,8-dihydroneopterin 3'-triphosphate + formate + H(+) [RHEA:17473]

Pathway: 7,8-dihydroneopterin triphosphate biosynthesis (cofactor biosynthesis) in Natranaerovirga hydrolytica.
